One subsystem of Path2Models BMID000000140937, a genome-scale metabolic model of Phaeosphaeria nodorum (strain SN15 / ATCC MYA-4574 / FGSC 10173): 21 reactions and 26 genes.
The model assigns no subsystems; reactions are grouped by the KEGG pathway of their KEGG reaction, so a group may be only a fragment of its pathway. Arrows are two-way because the pipeline did not curate directions.

- D-fructofuranose 1,6-bisphosphate(4-) ⇌ D-glyceraldehyde 3-phosphate + glycerone phosphate in the intracellular. D-fructose-1,6-bisphosphate D-glyceraldehyde-3-phosphate-lyase (glycerone-phosphate-forming) (EC 4.1.2.13), encoded by SNOG_00832 or SNOG_08226.
- D-glyceraldehyde 3-phosphate + acetaldehyde ⇌ 2-deoxy-D-ribofuranose 5-phosphate(2-) in the intracellular. 2-deoxy-D-ribose-5-phosphate acetaldehyde-lyase (D-glyceraldehyde-3-phosphate-forming) (EC 4.1.2.4), encoded by SNOG_00984.
- H(+) + 2-deoxy-D-ribofuranose 5-phosphate(2-) + ADP ⇌ ATP + Deoxyribose in the intracellular. R02750 (EC 2.7.1.15), encoded by SNOG_10869.
- sedoheptulose 7-phosphate(2-) + D-glyceraldehyde 3-phosphate ⇌ D-xylulose 5-phosphate(2-) + D-ribose 5-phosphate in the intracellular. Sedoheptulose-7-phosphate:D-glyceraldehyde-3-phosphate glycolaldehyde transferase (EC 2.2.1.1), encoded by SNOG_09852 or SNOG_10083.
- H(+) + AMP + 5-phosphoribosyl diphosphate ⇌ ATP + D-ribose 5-phosphate in the intracellular. ATP:D-ribose-5-phosphate diphosphotransferase (EC 2.7.6.1), encoded by SNOG_01487 or SNOG_07530 or SNOG_13293.
- H(+) + ADP + D-ribose 5-phosphate ⇌ ATP + beta-D-ribose in the intracellular. ATP:D-ribose 5-phosphotransferase (EC 2.7.1.15), encoded by SNOG_10869.
- D-ribulose 5-phosphate(2-) ⇌ D-ribose 5-phosphate in the intracellular. D-ribose-5-phosphate aldose-ketose-isomerase (EC 5.3.1.20, 5.3.1.6), encoded by SNOG_08729.
- alpha-D-ribose 1-phosphate(2-) ⇌ D-ribose 5-phosphate in the intracellular. D-Ribose 1,5-phosphomutase (EC 5.4.2.2, 5.4.2.7), encoded by SNOG_03143 or SNOG_08437.
- D-xylulose 5-phosphate(2-) ⇌ D-ribulose 5-phosphate(2-) in the intracellular. D-Ribulose-5-phosphate 3-epimerase (EC 5.1.3.1), encoded by SNOG_15151.
- CO(2) + D-ribulose 5-phosphate(2-) + NADPH ⇌ 6-phosphonatooxy-D-gluconate + NADP(+) in the intracellular. 6-phospho-D-gluconate:NADP+ 2-oxidoreductase (decarboxylating) (EC 1.1.1.-, 1.1.1.44), encoded by SNOG_00430 or SNOG_15879.
- H2O + 6-O-phosphono-D-glucono-1,5-lactone ⇌ H(+) + 6-phosphonatooxy-D-gluconate in the intracellular. 6-Phospho-D-glucono-1,5-lactone lactonohydrolase (EC 3.1.1.31), encoded by SNOG_00901.
- H(+) + 6-phosphonatooxy-D-gluconate + ADP ⇌ ATP + D-gluconate in the intracellular. ATP:D-Gluconate 6-phosphotransferase (EC 2.7.1.12), encoded by SNOG_15079.
- H2O + D-glucono-1,5-lactone ⇌ H(+) + D-gluconate in the intracellular. D-Glucono-1,5-lactone lactonohydrolase (EC 3.1.1.17), encoded by SNOG_09892 or SNOG_12135 or SNOG_12409.
- H(+) + 6-O-phosphono-D-glucono-1,5-lactone + NADPH ⇌ NADP(+) + beta-D-glucose 6-phosphate(2-) in the intracellular. D-glucose-6-phosphate:NADP+ 1-oxidoreductase (EC 1.1.1.49), encoded by SNOG_09416.
- alpha-D-glucose 6-phosphate(2-) ⇌ beta-D-glucose 6-phosphate(2-) in the intracellular. alpha-D-Glucose 6-phosphate ketol-isomerase (EC 5.1.3.15, 5.3.1.9), encoded by SNOG_13608 or SNOG_06636.
- D-xylulose 5-phosphate(2-) + D-erythrose 4-phosphate(2-) ⇌ D-glyceraldehyde 3-phosphate + beta-D-fructofuranose 6-phosphate(2-) in the intracellular. D-Fructose 6-phosphate:D-glyceraldehyde-3-phosphate glycolaldehyde transferase (EC 2.2.1.1), encoded by SNOG_09852 or SNOG_10083.
- D-erythrose 4-phosphate(2-) + beta-D-fructofuranose 6-phosphate(2-) ⇌ sedoheptulose 7-phosphate(2-) + D-glyceraldehyde 3-phosphate in the intracellular. sedoheptulose-7-phosphate:D-glyceraldehyde-3-phosphate glyceronetransferase (EC 2.2.1.2), encoded by SNOG_09682.
- H(+) + D-fructofuranose 1,6-bisphosphate(4-) + ADP ⇌ ATP + beta-D-fructofuranose 6-phosphate(2-) in the intracellular. ATP:D-fructose-6-phosphate 1-phosphotransferase (EC 2.7.1.11), encoded by SNOG_02539 or SNOG_14342.
- H2O + D-fructofuranose 1,6-bisphosphate(4-) ⇌ beta-D-fructofuranose 6-phosphate(2-) + phosphate in the intracellular. D-Fructose-1,6-bisphosphate 1-phosphohydrolase (EC 3.1.3.11), encoded by SNOG_14342 or SNOG_02539.
- beta-D-fructofuranose 6-phosphate(2-) ⇌ alpha-D-glucose 6-phosphate(2-) in the intracellular. alpha-D-Glucose 6-phosphate ketol-isomerase (EC 5.3.1.9), encoded by SNOG_13608.
- H(+) + AMP + D-fructofuranose 1,6-bisphosphate(4-) ⇌ ADP + beta-D-fructofuranose 6-phosphate(2-) in the intracellular. ADP:D-fructose-6-phosphate 1-phosphotransferase (EC 2.7.1.146), encoded by SNOG_02539 or SNOG_14342.

Genes: SNOG_00832, SNOG_08226, SNOG_02539, SNOG_14342, SNOG_13608, SNOG_06636, SNOG_10869, SNOG_00984, SNOG_01487, SNOG_07530, SNOG_13293, SNOG_09852, SNOG_10083, SNOG_08729, SNOG_15151, SNOG_00430, SNOG_15879, SNOG_00901, SNOG_09416, SNOG_15079, SNOG_09892, SNOG_12135, SNOG_12409, SNOG_09682, SNOG_03143, SNOG_08437

Subsystem: Pentose phosphate pathway